Chromatin organisation > nucleosome remodeling > SWI/SNF chromatin remodeling complexes > core modules > component SWI3
Durio zibethinus, MapMan bin assignment (PLAZA 5.0)

Identifier: 12.4.1.1.2
Parent bin: Chromatin organisation > nucleosome remodeling > SWI/SNF chromatin remodeling complexes > core modules

Genes assigned to this bin (9):
- Duzib041G0437
- Duzib041G0679
- Duzib052G1110
- Duzib093G1487
- Duzib116G0376
- Duzib116G0856
- Duzib132G0011
- Duzib205G1530
- Duzib248G0309
